NAD metabolism in Porphyromonas gingivicanis JCM 15907
Subsystem of AGORA2 Porphyromonas gingivicanis JCM 15907, a genome-scale metabolic model of Porphyromonas gingivicanis JCM 15907, version 2.01. It holds 14 reactions and 12 genes.
Reactions are grouped by the subsystem they have in other AGORA2 strains.

- ATP + Nicotinamide adenine dinucleotide => ADP + proton + Nicotinamide adenine dinucleotide phosphate in the cytoplasm. NAD Kinase (EC 2.7.1.23), encoded by JCM15907_RS00840.
- dTTP + Nicotinamide adenine dinucleotide => dTDP + proton + Nicotinamide adenine dinucleotide phosphate in the cytoplasm. NAD kinase (dTTP) (EC 2.7.1.23), encoded by JCM15907_RS00840.
- hydrogenphosphate + N-Ribosylnicotinamide <=> proton + Nicotinamide + alpha-D-Ribose 1-phosphate in the cytoplasm. Purine-Nucleoside Phosphorylase (EC 2.4.2.-, 2.4.2.1), encoded by JCM15907_RS05145 or JCM15907_RS04935.
- Water + Nicotinamide => Nicotinate + Ammonium in the cytoplasm. nicotinamidase (EC 3.5.1.19), encoded by JCM15907_RS06225.
- proton + Nicotinate + 5-Phospho-alpha-D-ribose 1-diphosphate => Nicotinate D-ribonucleotide + Diphosphate in the cytoplasm. NAPRTase (EC 2.4.2.11), encoded by JCM15907_RS01990.
- ATP + proton + Nicotinate D-ribonucleotide => Deamino-NAD+ + Diphosphate in the cytoplasm. Nicotinate-Nucleotide Adenylyltransferase (EC 2.7.7.1, 2.7.7.18), encoded by JCM15907_RS01985.
- ATP + Deamino-NAD+ + Ammonium => AMP + proton + Nicotinamide adenine dinucleotide + Diphosphate in the cytoplasm. NAD synthase (nh3) (EC 6.3.1.5, 6.3.5.1), encoded by JCM15907_RS04160.
- ATP + Deamino-NAD+ + L-glutamine + Water => AMP + L-glutamate + proton + Nicotinamide adenine dinucleotide + Diphosphate in the cytoplasm. NAD Synthase (Glutamine-Hydrolysing) (EC 6.3.5.1), encoded by JCM15907_RS04160.
- 5,6-Dimethylbenzimidazole + Nicotinate D-ribonucleotide => N1-(5-Phospho-alpha-D-ribosyl)-5,6-dimethylbenzimidazole + proton + Nicotinate in the cytoplasm. Nicotinate-nucleotide dimethylbenzimidazole phosphoribosyltransferase (EC 2.4.2.21), no gene assigned.
- proton + Nicotinate + alpha-D-Ribose 1-phosphate <=> Nicotinate D-ribonucleoside + hydrogenphosphate in the cytoplasm. nucleotide phosphatase (EC 2.4.2.1), encoded by JCM15907_RS05145 or JCM15907_RS04935.
- Water + Nicotinate D-ribonucleotide => Nicotinate D-ribonucleoside + hydrogenphosphate in the cytoplasm. Nicotinate D-Ribonucleotide Phosphohydrolase (EC 3.1.3.-, 3.1.3.5), encoded by JCM15907_RS02735.
- Dihydroxyacetone phosphate + Iminoaspartate => 2 Water + hydrogenphosphate + quinolinate(2-) in the cytoplasm. quinolinate synthase (EC 4.1.99.-), encoded by JCM15907_RS00545.
- 2 proton + 5-Phospho-alpha-D-ribose 1-diphosphate + quinolinate(2-) => Carbon dioxide + Nicotinate D-ribonucleotide + Diphosphate in the cytoplasm. Nicotinate-Nucleotide Diphosphorylase (Carboxylating) (EC 2.4.2.19), encoded by JCM15907_RS00540.
- Nicotinamide adenine dinucleotide + Nicotinamide adenine dinucleotide phosphate - reduced <=> Nicotinamide adenine dinucleotide - reduced + Nicotinamide adenine dinucleotide phosphate in the cytoplasm. NAD(P) transhydrogenase (B-specific) (EC 1.6.1.1), encoded by JCM15907_RS09060 or JCM15907_RS09055.

Genes: JCM15907_RS00840, JCM15907_RS04160, JCM15907_RS01990, JCM15907_RS06225, JCM15907_RS01985, JCM15907_RS00540, JCM15907_RS05145, JCM15907_RS04935, JCM15907_RS02735, JCM15907_RS00545, JCM15907_RS09060, JCM15907_RS09055